MapMan bin: Protein modification > peptide maturation > mitochondrion > IMP inner mitochondrial membrane signal peptidase heterodimer
Species: Chondrus crispus
Database: MapMan bin assignment (Mercator4 X4, Ensembl Plants 39)
Identifier: 18.14.2.1
Parent bin: Protein modification > peptide maturation > mitochondrion
Child terms with annotated genes: Protein modification > peptide maturation > mitochondrion > IMP inner mitochondrial membrane signal peptidase heterodimer > IMP1 component (1)

Protein modification > peptide maturation > mitochondrion > IMP inner mitochondrial membrane signal peptidase heterodimer > IMP1 component (1):
CHC_T00003013001
